A KEGG organism pathway
Organism: Nitrosopumilus sp. K4 (Prokaryotes > Archaea > Nitrososphaerota > Nitrosopumilus)
Projected from a reference pathway through KEGG orthologs, so not all of it need apply to this organism.

Reaction sequence 1 (genes listed for only part of it):
(1) GTP => Formamidopyrimidine nucleoside triphosphate. GTP + H2O <=> Formamidopyrimidine nucleoside triphosphate (R00428, EC 3.5.4.16). Catalysed by GTP cyclohydrolase IA: folE (NsoK4_09020).
(2) Formamidopyrimidine nucleoside triphosphate => 2,5-Diaminopyrimidine nucleoside triphosphate. Formamidopyrimidine nucleoside triphosphate + H2O <=> 2,5-Diaminopyrimidine nucleoside triphosphate + Formate (R05046, EC 3.5.4.16). Catalysed by GTP cyclohydrolase IA: folE.
(3) 2,5-Diaminopyrimidine nucleoside triphosphate <=> 2,5-Diamino-6-(5'-triphosphoryl-3',4'-trihydroxy-2'-oxopentyl)-amino-4-oxopyrimidine (R05048, EC 3.5.4.16). Catalysed by GTP cyclohydrolase IA: folE.
(4) 2,5-Diamino-6-(5'-triphosphoryl-3',4'-trihydroxy-2'-oxopentyl)-amino-4-oxopyrimidine => 7,8-Dihydroneopterin 3'-triphosphate. 7,8-Dihydroneopterin 3'-triphosphate + H2O <=> 2,5-Diamino-6-(5'-triphosphoryl-3',4'-trihydroxy-2'-oxopentyl)-amino-4-oxopyrimidine (R04639, EC 3.5.4.16). Catalysed by GTP cyclohydrolase IA: folE.
(5) 7,8-Dihydroneopterin 3'-triphosphate => 6-Carboxy-5,6,7,8-tetrahydropterin. 7,8-Dihydroneopterin 3'-triphosphate + H2O <=> 6-Carboxy-5,6,7,8-tetrahydropterin + Acetaldehyde + Triphosphate (R09959, EC 4.1.2.50). Catalysed by 6-pyruvoyltetrahydropterin/6-carboxytetrahydropterin synthase: NsoK4_00990.
(6) 6-Carboxy-5,6,7,8-tetrahydropterin => 7-Carboxy-7-carbaguanine. 6-Carboxy-5,6,7,8-tetrahydropterin <=> 7-Carboxy-7-carbaguanine + Ammonia (R10002, EC 4.3.99.3). Catalysed by 7-carboxy-7-deazaguanine synthase: NsoK4_09025.
(7) 7-Carboxy-7-carbaguanine => 7-Cyano-7-carbaguanine. 2 ATP + Ammonia + 7-Carboxy-7-carbaguanine <=> 2 AMP + 2 Diphosphate + 7-Cyano-7-carbaguanine (R09978, EC 6.3.4.20). Catalysed by 7-cyano-7-deazaguanine synthase: NsoK4_09010.
(8) 7-Cyano-7-carbaguanine => 7-Aminomethyl-7-carbaguanine. Reaction R07605. No gene is listed for this step.

Further reactions:
  6-(Hydroxymethyl)-7,8-dihydropterin => 6-Hydroxymethyl-7,8-dihydropterin diphosphate. ATP + 6-(Hydroxymethyl)-7,8-dihydropterin <=> AMP + 6-Hydroxymethyl-7,8-dihydropterin diphosphate (R03503, EC 2.7.6.3). Catalysed by 2-amino-4-hydroxy-6-hydroxymethyldihydropteridine diphosphokinase: NsoK4_08385.
  6-(Hydroxymethyl)-7,8-dihydropterin => Dihydropteroate. 6-(Hydroxymethyl)-7,8-dihydropterin + 4-Aminobenzoate <=> Dihydropteroate + H2O (R03066, EC 2.5.1.15). Catalysed by dihydropteroate synthase: folP (NsoK4_08380).
  6-Hydroxymethyl-7,8-dihydropterin diphosphate => Dihydropteroate. 6-Hydroxymethyl-7,8-dihydropterin diphosphate + 4-Aminobenzoate <=> Diphosphate + Dihydropteroate (R03067, EC 2.5.1.15). Catalysed by dihydropteroate synthase: folP.
  7,8-Dihydroneopterin 3'-triphosphate => 6-Pyruvoyltetrahydropterin. 7,8-Dihydroneopterin 3'-triphosphate <=> 6-Pyruvoyltetrahydropterin + Triphosphate (R04286, EC 4.2.3.12). Catalysed by 6-pyruvoyltetrahydropterin/6-carboxytetrahydropterin synthase: NsoK4_00990.
  4a-Hydroxytetrahydrobiopterin => Dihydrobiopterin. 4a-Hydroxytetrahydrobiopterin <=> Dihydrobiopterin + H2O (R04734, EC 4.2.1.96). Catalysed by 4a-hydroxytetrahydrobiopterin dehydratase: NsoK4_00995.

This pathway is Folate biosynthesis - Nitrosopumilus sp. K4.
KEGG pathway nip00790
Class: Metabolism > Metabolism of cofactors and vitamins
